Regulon: LOC103852386 targets
Species: Brassica rapa
Database: PlantRegMap

Genes with the motif in their promoter (1858):
LOC103249150, LOC103249156, LOC103249168, LOC103827539, LOC103827549, LOC103827567, LOC103827569, LOC103827593, LOC103827597, LOC103827601, LOC103827603, LOC103827608, LOC103827609, LOC103827611, LOC103827638, LOC103827753, LOC103827773, LOC103827786, LOC103827830, LOC103827887, LOC103827918, LOC103827931, LOC103827942, LOC103827959, LOC103828036,
LOC103828079, LOC103828169, LOC103828181, LOC103828223, LOC103828315, LOC103828341, LOC103828351, LOC103828360, LOC103828361, LOC103828362, LOC103828365, LOC103828380, LOC103828451, LOC103828513, LOC103828528, LOC103828552, LOC103828580, LOC103828594, LOC103828603, LOC103828624, LOC103828626, LOC103828673, LOC103828703, LOC103828718, LOC103828757,
LOC103828774, LOC103828805, LOC103828828, LOC103828843, LOC103828845, LOC103828879, LOC103828946, LOC103828965, LOC103829069, LOC103829073, LOC103829074, LOC103829077, LOC103829120, LOC103829157, LOC103829161, LOC103829195, LOC103829216, LOC103829349, LOC103829369, LOC103829405, LOC103829409, LOC103829428, LOC103829454, LOC103829567, LOC103829580,
LOC103829588, LOC103829603, LOC103829608, LOC103829611, LOC103829617, LOC103829691, LOC103829709, LOC103829733, LOC103829820, LOC103829823, LOC103829841, LOC103829865, LOC103829866, LOC103829958, LOC103829982, LOC103830056, LOC103830110, LOC103830122, LOC103830139, LOC103830156, LOC103830170, LOC103830207, LOC103830280, LOC103830297, LOC103830320,
LOC103830324, LOC103830338, LOC103830382, LOC103830446, LOC103830448, LOC103830450, LOC103830466, LOC103830473, LOC103830476, LOC103830478, LOC103830513, LOC103830521, LOC103830542, LOC103830595, LOC103830731, LOC103830736, LOC103830769, LOC103830807, LOC103830820, LOC103830838, LOC103830879, LOC103830880, LOC103830907, LOC103830951, LOC103830955,
LOC103830957, LOC103830985, LOC103830990, LOC103831002, LOC103831015, LOC103831075, LOC103831096, LOC103831170, LOC103831230, LOC103831269, LOC103831294, LOC103831307, LOC103831328, LOC103831337, LOC103831343, LOC103831360, LOC103831368, LOC103831370, LOC103831387, LOC103831475, LOC103831524, LOC103831582, LOC103831610, LOC103831629, LOC103831651,
LOC103831653, LOC103831681, LOC103831713, LOC103831725, LOC103831732, LOC103831767, LOC103831779, LOC103831792, LOC103831794, LOC103831797, LOC103831884, LOC103831958, LOC103831964, LOC103831968, LOC103831980, LOC103832053, LOC103832065, LOC103832077, LOC103832109, LOC103832147, LOC103832189, LOC103832232, LOC103832234, LOC103832251, LOC103832272,
LOC103832276, LOC103832287, LOC103832294, LOC103832379, LOC103832411, LOC103832442, LOC103832469, LOC103832477, LOC103832492, LOC103832494, LOC103832499, LOC103832500, LOC103832518, LOC103832528, LOC103832553, LOC103832556, LOC103832557, LOC103832597, LOC103832651, LOC103832661, LOC103832673, LOC103832732, LOC103832766, LOC103832774, LOC103832794,
LOC103832801, LOC103832818, LOC103832844, LOC103832871, LOC103832892, LOC103832916, LOC103832919, LOC103832944, LOC103832956, LOC103832959, LOC103833020, LOC103833022, LOC103833039, LOC103833067, LOC103833097, LOC103833129, LOC103833130, LOC103833224, LOC103833232, LOC103833235, LOC103833257, LOC103833289, LOC103833292, LOC103833387, LOC103833559,
LOC103833630, LOC103833678, LOC103833690, LOC103833699, LOC103833735, LOC103833761, LOC103833785, LOC103833795, LOC103833800, LOC103833843, LOC103833878, LOC103833879, LOC103833886, LOC103833893, LOC103833961, LOC103833969, LOC103833993, LOC103834002, LOC103834014, LOC103834031, LOC103834037, LOC103834183, LOC103834215, LOC103834222, LOC103834230,
LOC103834265, LOC103834317, LOC103834394, LOC103834403, LOC103834443, LOC103834461, LOC103834491, LOC103834496, LOC103834513, LOC103834588, LOC103834604, LOC103834656, LOC103834682, LOC103834686, LOC103834713, LOC103834773, LOC103834781, LOC103834791, LOC103834835, LOC103834887, LOC103834893, LOC103834915, LOC103834938, LOC103834941, LOC103834943,
LOC103835009, LOC103835033, LOC103835097, LOC103835116, LOC103835121, LOC103835128, LOC103835169, LOC103835175, LOC103835192, LOC103835228, LOC103835252, LOC103835266, LOC103835339, LOC103835411, LOC103835455, LOC103835456, LOC103835461, LOC103835502, LOC103835529, LOC103835574, LOC103835597, LOC103835617, LOC103835633, LOC103835669, LOC103835672,
LOC103835724, LOC103835770, LOC103835866, LOC103835927, LOC103835994, LOC103836007, LOC103836011, LOC103836016, LOC103836040, LOC103836046, LOC103836130, LOC103836157, LOC103836190, LOC103836197, LOC103836199, LOC103836239, LOC103836260, LOC103836310, LOC103836375, LOC103836413, LOC103836436, LOC103836459, LOC103836465, LOC103836468, LOC103836497,
LOC103836506, LOC103836508, LOC103836570, LOC103836581, LOC103836614, LOC103836626, LOC103836694, LOC103836718, LOC103836719, LOC103836749, LOC103836769, LOC103836837, LOC103836838, LOC103836848, LOC103836893, LOC103836920, LOC103836922, LOC103837031, LOC103837075, LOC103837082, LOC103837159, LOC103837254, LOC103837260, LOC103837274, LOC103837308,
LOC103837359, LOC103837440, LOC103837452, LOC103837458, LOC103837461, LOC103837503, LOC103837516, LOC103837549, LOC103837575, LOC103837596, LOC103837608, LOC103837638, LOC103837661, LOC103837684, LOC103837686, LOC103837697, LOC103837726, LOC103837760, LOC103837772, LOC103837782, LOC103837810, LOC103837819, LOC103837862, LOC103837882, LOC103837893,
LOC103837906, LOC103837956, LOC103837978, LOC103838041, LOC103838129, LOC103838145, LOC103838166, LOC103838171, LOC103838172, LOC103838214, LOC103838233, LOC103838245, LOC103838266, LOC103838382, LOC103838461, LOC103838477, LOC103838566, LOC103838602, LOC103838671, LOC103838776, LOC103838792, LOC103838818, LOC103838833, LOC103838871, LOC103838878,
LOC103838887, LOC103838954, LOC103838996, LOC103839001, LOC103839051, LOC103839073, LOC103839088, LOC103839111, LOC103839156, LOC103839166, LOC103839270, LOC103839276, LOC103839325, LOC103839373, LOC103839375, LOC103839395, LOC103839420, LOC103839499, LOC103839503, LOC103839504, LOC103839518, LOC103839523, LOC103839540, LOC103839619, LOC103839631,
LOC103839672, LOC103839678, LOC103839694, LOC103839738, LOC103839750, LOC103839772, LOC103839780, LOC103839782, LOC103839791, LOC103839821, LOC103839867, LOC103839894, LOC103839968, LOC103839975, LOC103839992, LOC103840033, LOC103840035, LOC103840087, LOC103840092, LOC103840141, LOC103840147, LOC103840174, LOC103840188, LOC103840209, LOC103840226,
LOC103840237, LOC103840242, LOC103840295, LOC103840314, LOC103840349, LOC103840376, LOC103840386, LOC103840431, LOC103840487, LOC103840493, LOC103840532, LOC103840538, LOC103840572, LOC103840584, LOC103840598, LOC103840648, LOC103840679, LOC103840726, LOC103840773, LOC103840800, LOC103840805, LOC103840812, LOC103840867, LOC103840881, LOC103840943,
LOC103840996, LOC103841015, LOC103841046, LOC103841120, LOC103841132, LOC103841141, LOC103841146, LOC103841152, LOC103841172, LOC103841189, LOC103841192, LOC103841219, LOC103841262, LOC103841272, LOC103841303, LOC103841319, LOC103841332, LOC103841337, LOC103841356, LOC103841359, LOC103841380, LOC103841391, LOC103841423, LOC103841487, LOC103841491,
LOC103841503, LOC103841504, LOC103841529, LOC103841545, LOC103841552, LOC103841564, LOC103841581, LOC103841612, LOC103841613, LOC103841618, LOC103841661, LOC103841663, LOC103841664, LOC103841674, LOC103841689, LOC103841748, LOC103841754, LOC103841766, LOC103841782, LOC103841816, LOC103841826, LOC103841827, LOC103841828, LOC103841859, LOC103841891,
LOC103841906, LOC103841915, LOC103841924, LOC103841987, LOC103842022, LOC103842037, LOC103842048, LOC103842074, LOC103842107, LOC103842126, LOC103842129, LOC103842148, LOC103842150, LOC103842158, LOC103842185, LOC103842210, LOC103842245, LOC103842295, LOC103842337, LOC103842351, LOC103842358, LOC103842374, LOC103842383, LOC103842426, LOC103842429,
LOC103842458, LOC103842487, LOC103842494, LOC103842527, LOC103842533, LOC103842540, LOC103842563, LOC103842585, LOC103842586, LOC103842587, LOC103842616, LOC103842649, LOC103842666, LOC103842698, LOC103842711, LOC103842746, LOC103842749, LOC103842769, LOC103842813, LOC103842816, LOC103842842, LOC103842844, LOC103842882, LOC103842895, LOC103842922,
LOC103842939, LOC103843014, LOC103843017, LOC103843021, LOC103843022, LOC103843023, LOC103843036, LOC103843049, LOC103843074, LOC103843131, LOC103843147, LOC103843212, LOC103843214, LOC103843241, LOC103843262, LOC103843271, LOC103843272, LOC103843320, LOC103843352, LOC103843390, LOC103843397, LOC103843398, LOC103843400, LOC103843444, LOC103843449,
LOC103843489, LOC103843490, LOC103843514, LOC103843525, LOC103843535, LOC103843565, LOC103843573, LOC103843585, LOC103843623, LOC103843627, LOC103843644, LOC103843654, LOC103843669, LOC103843681, LOC103843700, LOC103843743, LOC103843771, LOC103843774, LOC103843775, LOC103843801, LOC103843805, LOC103843819, LOC103843847, LOC103843911, LOC103843992,
LOC103843993, LOC103844003, LOC103844078, LOC103844090, LOC103844091, LOC103844092, LOC103844110, LOC103844141, LOC103844152, LOC103844154, LOC103844181, LOC103844202, LOC103844206, LOC103844245, LOC103844250, LOC103844263, LOC103844281, LOC103844287, LOC103844294, LOC103844300, LOC103844305, LOC103844346, LOC103844349, LOC103844356, LOC103844503,
LOC103844518, LOC103844567, LOC103844568, LOC103844569, LOC103844572, LOC103844573, LOC103844597, LOC103844612, LOC103844616, LOC103844627, LOC103844671, LOC103844673, LOC103844680, LOC103844749, LOC103844752, LOC103844763, LOC103844805, LOC103844844, LOC103844881, LOC103844926, LOC103844945, LOC103844962, LOC103844964, LOC103844967, LOC103844988,
LOC103845025, LOC103845030, LOC103845055, LOC103845084, LOC103845091, LOC103845092, LOC103845120, LOC103845134, LOC103845211, LOC103845246, LOC103845293, LOC103845343, LOC103845402, LOC103845425, LOC103845481, LOC103845493, LOC103845584, LOC103845630, LOC103845680, LOC103845682, LOC103845709, LOC103845717, LOC103845744, LOC103845776, LOC103845778,
LOC103845785, LOC103845804, LOC103845805, LOC103845809, LOC103845823, LOC103845862, LOC103845931, LOC103845944, LOC103845968, LOC103846034, LOC103846101, LOC103846150, LOC103846194, LOC103846205, LOC103846232, LOC103846236, LOC103846286, LOC103846296, LOC103846340, LOC103846341, LOC103846413, LOC103846415, LOC103846436, LOC103846481, LOC103846501,
LOC103846511, LOC103846520, LOC103846540, LOC103846561, LOC103846562, LOC103846571, LOC103846572, LOC103846576, LOC103846583, LOC103846612, LOC103846614, LOC103846648, LOC103846649, LOC103846667, LOC103846697, LOC103846737, LOC103846836, LOC103846842, LOC103846856, LOC103846862, LOC103846950, LOC103846980, LOC103847007, LOC103847070, LOC103847085,
LOC103847086, LOC103847088, LOC103847134, LOC103847181, LOC103847201, LOC103847268, LOC103847270, LOC103847372, LOC103847375, LOC103847393, LOC103847438, LOC103847473, LOC103847500, LOC103847513, LOC103847518, LOC103847594, LOC103847643, LOC103847651, LOC103847662, LOC103847663, LOC103847670, LOC103847710, LOC103847720, LOC103847804, LOC103847824,
LOC103847844, LOC103848001, LOC103848057, LOC103848093, LOC103848101, LOC103848109, LOC103848136, LOC103848161, LOC103848189, LOC103848195, LOC103848202, LOC103848234, LOC103848237, LOC103848280, LOC103848298, LOC103848430, LOC103848447, LOC103848484, LOC103848492, LOC103848494, LOC103848545, LOC103848614, LOC103848659, LOC103848676, LOC103848730,
LOC103848758, LOC103848838, LOC103848848, LOC103848914, LOC103848976, LOC103849002, LOC103849024, LOC103849025, LOC103849055, LOC103849086, LOC103849095, LOC103849102, LOC103849103, LOC103849127, LOC103849138, LOC103849141, LOC103849151, LOC103849153, LOC103849190, LOC103849216, LOC103849223, LOC103849235, LOC103849237, LOC103849334, LOC103849394,
LOC103849419, LOC103849461, LOC103849481, LOC103849498, LOC103849561, LOC103849567, LOC103849592, LOC103849593, LOC103849642, LOC103849671, LOC103849756, LOC103849809, LOC103849827, LOC103849938, LOC103850037, LOC103850065, LOC103850078, LOC103850180, LOC103850181, LOC103850203, LOC103850233, LOC103850266, LOC103850375, LOC103850394, LOC103850395,
LOC103850436, LOC103850469, LOC103850519, LOC103850534, LOC103850588, LOC103850589, LOC103850720, LOC103850763, LOC103850837, LOC103850856, LOC103850874, LOC103850880, LOC103850934, LOC103850941, LOC103850990, LOC103850993, LOC103851006, LOC103851010, LOC103851036, LOC103851047, LOC103851059, LOC103851068, LOC103851110, LOC103851137, LOC103851183,
LOC103851263, LOC103851268, LOC103851293, LOC103851297, LOC103851299, LOC103851312, LOC103851347, LOC103851365, LOC103851384, LOC103851403, LOC103851418, LOC103851495, LOC103851522, LOC103851558, LOC103851633, LOC103851636, LOC103851653, LOC103851659, LOC103851686, LOC103851736, LOC103851737, LOC103851754, LOC103851794, LOC103851800, LOC103851823,
LOC103851872, LOC103851892, LOC103851896, LOC103852013, LOC103852040, LOC103852044, LOC103852049, LOC103852068, LOC103852076, LOC103852087, LOC103852088, LOC103852104, LOC103852119, LOC103852124, LOC103852142, LOC103852189, LOC103852297, LOC103852309, LOC103852322, LOC103852361, LOC103852372, LOC103852376, LOC103852401, LOC103852424, LOC103852450,
LOC103852466, LOC103852473, LOC103852554, LOC103852567, LOC103852570, LOC103852682, LOC103852691, LOC103852714, LOC103852715, LOC103852746, LOC103852748, LOC103852820, LOC103852843, LOC103852852, LOC103852865, LOC103852872, LOC103852920, LOC103852957, LOC103852994, LOC103853005, LOC103853010, LOC103853048, LOC103853086, LOC103853097, LOC103853103,
LOC103853109, LOC103853171, LOC103853173, LOC103853204, LOC103853205, LOC103853213, LOC103853232, LOC103853341, LOC103853434, LOC103853435, LOC103853458, LOC103853467, LOC103853471, LOC103853572, LOC103853580, LOC103853606, LOC103853652, LOC103853663, LOC103853688, LOC103853754, LOC103853763, LOC103853787, LOC103853812, LOC103853813, LOC103853826,
LOC103853828, LOC103853834, LOC103853847, LOC103853876, LOC103853877, LOC103853880, LOC103853886, LOC103853909, LOC103854128, LOC103854131, LOC103854171, LOC103854214, LOC103854215, LOC103854240, LOC103854242, LOC103854251, LOC103854253, LOC103854259, LOC103854264, LOC103854281, LOC103854290, LOC103854311, LOC103854349, LOC103854372, LOC103854389,
LOC103854392, LOC103854423, LOC103854432, LOC103854498, LOC103854512, LOC103854537, LOC103854584, LOC103854619, LOC103854682, LOC103854705, LOC103854770, LOC103854785, LOC103854788, LOC103854794, LOC103854875, LOC103854905, LOC103854937, LOC103854969, LOC103854970, LOC103854982, LOC103855002, LOC103855023, LOC103855120, LOC103855280, LOC103855344,
LOC103855402, LOC103855463, LOC103855491, LOC103855578, LOC103855607, LOC103855620, LOC103855638, LOC103855692, LOC103855723, LOC103855775, LOC103855776, LOC103855829, LOC103855838, LOC103855850, LOC103855897, LOC103855911, LOC103855918, LOC103855920, LOC103855981, LOC103855982, LOC103855994, LOC103856010, LOC103856031, LOC103856056, LOC103856059,
LOC103856064, LOC103856188, LOC103856189, LOC103856323, LOC103856329, LOC103856330, LOC103856377, LOC103856390, LOC103856394, LOC103856402, LOC103856403, LOC103856419, LOC103856447, LOC103856519, LOC103856539, LOC103856559, LOC103856577, LOC103856629, LOC103856655, LOC103856709, LOC103856710, LOC103856727, LOC103856729, LOC103856733, LOC103856771,
LOC103856780, LOC103856792, LOC103856793, LOC103856838, LOC103856860, LOC103856888, LOC103856943, LOC103856983, LOC103856984, LOC103857000, LOC103857002, LOC103857016, LOC103857017, LOC103857020, LOC103857022, LOC103857107, LOC103857171, LOC103857172, LOC103857266, LOC103857291, LOC103857314, LOC103857329, LOC103857350, LOC103857369, LOC103857401,
LOC103857409, LOC103857426, LOC103857477, LOC103857480, LOC103857483, LOC103857495, LOC103857552, LOC103857561, LOC103857629, LOC103857649, LOC103857675, LOC103857694, LOC103857750, LOC103857818, LOC103857824, LOC103857942, LOC103857983, LOC103857986, LOC103857988, LOC103857992, LOC103858049, LOC103858065, LOC103858149, LOC103858197, LOC103858198,
LOC103858263, LOC103858285, LOC103858313, LOC103858358, LOC103858426, LOC103858480, LOC103858530, LOC103858551, LOC103858552, LOC103858598, LOC103858655, LOC103858660, LOC103858685, LOC103858703, LOC103858714, LOC103858719, LOC103858721, LOC103858779, LOC103858780, LOC103858789, LOC103858821, LOC103858823, LOC103858865, LOC103858866, LOC103858900,
LOC103858917, LOC103858941, LOC103858968, LOC103859011, LOC103859044, LOC103859046, LOC103859047, LOC103859090, LOC103859092, LOC103859127, LOC103859191, LOC103859195, LOC103859197, LOC103859284, LOC103859291, LOC103859309, LOC103859326, LOC103859344, LOC103859355, LOC103859369, LOC103859407, LOC103859430, LOC103859431, LOC103859509, LOC103859542,
LOC103859552, LOC103859561, LOC103859614, LOC103859625, LOC103859693, LOC103859694, LOC103859738, LOC103859764, LOC103859771, LOC103859796, LOC103859821, LOC103859857, LOC103859882, LOC103859886, LOC103859931, LOC103859950, LOC103859974, LOC103859982, LOC103860008, LOC103860012, LOC103860026, LOC103860077, LOC103860112, LOC103860114, LOC103860115,
LOC103860128, LOC103860182, LOC103860195, LOC103860232, LOC103860242, LOC103860247, LOC103860318, LOC103860322, LOC103860342, LOC103860407, LOC103860485, LOC103860516, LOC103860537, LOC103860600, LOC103860642, LOC103860664, LOC103860667, LOC103860694, LOC103860722, LOC103860752, LOC103860762, LOC103860786, LOC103860829, LOC103860834, LOC103860855,
LOC103860872, LOC103860900, LOC103860930, LOC103861032, LOC103861077, LOC103861079, LOC103861080, LOC103861091, LOC103861117, LOC103861149, LOC103861243, LOC103861291, LOC103861355, LOC103861446, LOC103861452, LOC103861465, LOC103861488, LOC103861502, LOC103861503, LOC103861526, LOC103861527, LOC103861528, LOC103861564, LOC103861566, LOC103861578,
LOC103861632, LOC103861641, LOC103861661, LOC103861671, LOC103861691, LOC103861699, LOC103861735, LOC103861801, LOC103861824, LOC103861868, LOC103861881, LOC103861914, LOC103861923, LOC103861934, LOC103861935, LOC103861941, LOC103861943, LOC103861946, LOC103861970, LOC103861976, LOC103862001, LOC103862011, LOC103862031, LOC103862055, LOC103862061,
LOC103862111, LOC103862157, LOC103862199, LOC103862206, LOC103862278, LOC103862317, LOC103862369, LOC103862377, LOC103862406, LOC103862446, LOC103862489, LOC103862506, LOC103862512, LOC103862518, LOC103862555, LOC103862567, LOC103862568, LOC103862577, LOC103862585, LOC103862627, LOC103862632, LOC103862710, LOC103862724, LOC103862727, LOC103862728,
LOC103862729, LOC103862743, LOC103862744, LOC103862766, LOC103862768, LOC103862769, LOC103862801, LOC103862814, LOC103862844, LOC103862852, LOC103862873, LOC103863023, LOC103863057, LOC103863063, LOC103863092, LOC103863135, LOC103863144, LOC103863204, LOC103863212, LOC103863222, LOC103863223, LOC103863228, LOC103863238, LOC103863263, LOC103863270,
LOC103863366, LOC103863388, LOC103863395, LOC103863398, LOC103863405, LOC103863444, LOC103863453, LOC103863543, LOC103863555, LOC103863624, LOC103863649, LOC103863772, LOC103863775, LOC103863808, LOC103863856, LOC103863897, LOC103863907, LOC103863920, LOC103863922, LOC103863924, LOC103863961, LOC103863999, LOC103864018, LOC103864023, LOC103864035,
LOC103864038, LOC103864039, LOC103864087, LOC103864091, LOC103864092, LOC103864093, LOC103864114, LOC103864183, LOC103864226, LOC103864228, LOC103864235, LOC103864263, LOC103864265, LOC103864296, LOC103864301, LOC103864313, LOC103864350, LOC103864367, LOC103864421, LOC103864425, LOC103864463, LOC103864466, LOC103864471, LOC103864518, LOC103864539,
LOC103864587, LOC103864590, LOC103864609, LOC103864619, LOC103864620, LOC103864716, LOC103864750, LOC103864756, LOC103864781, LOC103864806, LOC103864864, LOC103864866, LOC103864885, LOC103864904, LOC103864909, LOC103864924, LOC103864966, LOC103865020, LOC103865057, LOC103865096, LOC103865101, LOC103865107, LOC103865112, LOC103865114, LOC103865115,
LOC103865143, LOC103865192, LOC103865194, LOC103865204, LOC103865221, LOC103865241, LOC103865255, LOC103865281, LOC103865317, LOC103865374, LOC103865384, LOC103865427, LOC103865433, LOC103865434, LOC103865460, LOC103865463, LOC103865490, LOC103865498, LOC103865556, LOC103865616, LOC103865617, LOC103865639, LOC103865648, LOC103865681, LOC103865730,
LOC103865741, LOC103865770, LOC103865792, LOC103865824, LOC103865826, LOC103865839, LOC103865840, LOC103865874, LOC103865890, LOC103865891, LOC103865952, LOC103865975, LOC103865978, LOC103866030, LOC103866034, LOC103866149, LOC103866154, LOC103866159, LOC103866188, LOC103866209, LOC103866215, LOC103866219, LOC103866222, LOC103866225, LOC103866259,
LOC103866285, LOC103866294, LOC103866309, LOC103866310, LOC103866387, LOC103866423, LOC103866427, LOC103866501, LOC103866520, LOC103866539, LOC103866564, LOC103866568, LOC103866573, LOC103866590, LOC103866624, LOC103866625, LOC103866648, LOC103866652, LOC103866656, LOC103866666, LOC103866737, LOC103866768, LOC103866773, LOC103866785, LOC103866787,
LOC103866804, LOC103866837, LOC103866842, LOC103866892, LOC103866893, LOC103866914, LOC103866931, LOC103866948, LOC103866950, LOC103866995, LOC103867049, LOC103867055, LOC103867094, LOC103867141, LOC103867149, LOC103867155, LOC103867162, LOC103867187, LOC103867249, LOC103867285, LOC103867287, LOC103867325, LOC103867326, LOC103867342, LOC103867344,
LOC103867402, LOC103867420, LOC103867423, LOC103867505, LOC103867522, LOC103867523, LOC103867547, LOC103867591, LOC103867608, LOC103867646, LOC103867703, LOC103867715, LOC103867740, LOC103867746, LOC103867753, LOC103867770, LOC103867815, LOC103867890, LOC103867902, LOC103867913, LOC103867943, LOC103867991, LOC103868003, LOC103868011, LOC103868018,
LOC103868065, LOC103868068, LOC103868091, LOC103868127, LOC103868152, LOC103868169, LOC103868179, LOC103868237, LOC103868252, LOC103868270, LOC103868331, LOC103868332, LOC103868366, LOC103868387, LOC103868476, LOC103868479, LOC103868532, LOC103868534, LOC103868575, LOC103868625, LOC103868645, LOC103868671, LOC103868682, LOC103868699, LOC103868735,
LOC103868760, LOC103868774, LOC103868795, LOC103868801, LOC103868804, LOC103868835, LOC103868845, LOC103868856, LOC103868872, LOC103868914, LOC103868919, LOC103868924, LOC103868927, LOC103868962, LOC103868970, LOC103868988, LOC103868998, LOC103869034, LOC103869035, LOC103869045, LOC103869069, LOC103869139, LOC103869187, LOC103869192, LOC103869197,
LOC103869241, LOC103869259, LOC103869265, LOC103869329, LOC103869426, LOC103869436, LOC103869472, LOC103869478, LOC103869479, LOC103869491, LOC103869496, LOC103869500, LOC103869533, LOC103869554, LOC103869583, LOC103869588, LOC103869595, LOC103869647, LOC103869668, LOC103869672, LOC103869697, LOC103869706, LOC103869707, LOC103869726, LOC103869728,
LOC103869783, LOC103869822, LOC103869836, LOC103869884, LOC103869907, LOC103869914, LOC103869928, LOC103870001, LOC103870029, LOC103870071, LOC103870088, LOC103870099, LOC103870144, LOC103870155, LOC103870176, LOC103870223, LOC103870244, LOC103870247, LOC103870266, LOC103870267, LOC103870276, LOC103870374, LOC103870413, LOC103870414, LOC103870443,
LOC103870445, LOC103870470, LOC103870543, LOC103870544, LOC103870594, LOC103870612, LOC103870638, LOC103870702, LOC103870715, LOC103870745, LOC103870757, LOC103870776, LOC103870778, LOC103870784, LOC103870799, LOC103870820, LOC103870852, LOC103870853, LOC103870878, LOC103870923, LOC103870946, LOC103870977, LOC103870981, LOC103871050, LOC103871070,
LOC103871084, LOC103871118, LOC103871139, LOC103871173, LOC103871301, LOC103871384, LOC103871402, LOC103871420, LOC103871422, LOC103871439, LOC103871540, LOC103871574, LOC103871580, LOC103871598, LOC103871613, LOC103871624, LOC103871652, LOC103871715, LOC103871735, LOC103871747, LOC103871762, LOC103871788, LOC103871796, LOC103871814, LOC103871868,
LOC103871870, LOC103871912, LOC103871967, LOC103871989, LOC103872003, LOC103872022, LOC103872056, LOC103872077, LOC103872122, LOC103872130, LOC103872148, LOC103872150, LOC103872219, LOC103872228, LOC103872255, LOC103872306, LOC103872324, LOC103872341, LOC103872358, LOC103872360, LOC103872375, LOC103872377, LOC103872398, LOC103872399, LOC103872401,
LOC103872417, LOC103872445, LOC103872551, LOC103872602, LOC103872617, LOC103872618, LOC103872637, LOC103872639, LOC103872654, LOC103872661, LOC103872665, LOC103872710, LOC103872729, LOC103872740, LOC103872769, LOC103872775, LOC103872777, LOC103872809, LOC103872863, LOC103872873, LOC103872874, LOC103872875, LOC103872881, LOC103872951, LOC103872962,
LOC103872972, LOC103873010, LOC103873027, LOC103873065, LOC103873066, LOC103873113, LOC103873140, LOC103873153, LOC103873203, LOC103873224, LOC103873229, LOC103873241, LOC103873250, LOC103873259, LOC103873367, LOC103873379, LOC103873380, LOC103873392, LOC103873403, LOC103873459, LOC103873460, LOC103873477, LOC103873500, LOC103873525, LOC103873529,
LOC103873549, LOC103873561, LOC103873571, LOC103873617, LOC103873637, LOC103873650, LOC103873692, LOC103873700, LOC103873718, LOC103873732, LOC103873738, LOC103873755, LOC103873771, LOC103873783, LOC103873795, LOC103873836, LOC103873891, LOC103873901, LOC103873937, LOC103873938, LOC103873941, LOC103873948, LOC103873980, LOC103873984, LOC103873999,
LOC103874019, LOC103874020, LOC103874048, LOC103874060, LOC103874069, LOC103874074, LOC103874094, LOC103874099, LOC103874167, LOC103874169, LOC103874176, LOC103874180, LOC103874198, LOC103874249, LOC103874329, LOC103874346, LOC103874385, LOC103874386, LOC103874498, LOC103874499, LOC103874537, LOC103874576, LOC103874596, LOC103874638, LOC103874639,
LOC103874667, LOC103874733, LOC103874739, LOC103874744, LOC103874772, LOC103874782, LOC103874799, LOC103874803, LOC103874830, LOC103874832, LOC103874847, LOC103874852, LOC103874856, LOC103874876, LOC103874922, LOC103874924, LOC103874925, LOC103874936, LOC103874973, LOC103875018, LOC103875030, LOC103875052, LOC103875120, LOC103875193, LOC103875213,
LOC103875225, LOC103875226, LOC103875237, LOC103875238, LOC103875277, LOC103875282, LOC103875283, LOC103875320, LOC103875335, LOC103875409, LOC103875419, LOC103875434, MIR5713, TRNAA-UGC, TRNAC-GCA, TRNAG-CCC, TRNAG-GCC, TRNAI-AAU, TRNAK-CUU, TRNAK-UUU, TRNAL-CAA, TRNAL-CAG, TRNAL-UAA, TRNAM-CAU, TRNAN-GUU,
TRNAP-CGG, TRNAQ-CUG, TRNAQ-UUG, TRNAR-CCG, TRNAR-CCU, TRNAR-UCG, TRNAT-UGU, TRNAV-AAC
